# Cationic antimicrobial peptide (CAMP) resistance - Arenibacter algicola
KEGG pathway aalg01503
Organism: Arenibacter algicola (Prokaryotes > Bacteria > Bacteroidota > Arenibacter)
The steps and any description are KEGG's general ones. This genome's genes are matched to them by orthology.
Class: Human Diseases > Drug resistance: antimicrobial

Cationic antimicrobial peptides (CAMPs) play an important role in host defense against microbial infection and are key components of the innate immune response. These are found among all classes of life ranging from prokaryotes to humans. In addition to the natural peptides, thousands of synthetic variants have been produced. CAMPs weaken the integrity of the bacterial inner and outer membranes and subsequently kill bacterial cells. On the other hand, bacteria have developed a number of mechanisms against CAMPs. These resistance mechanisms include decreased affinity to CAMPs by substitution of anionic cell surface constituents with cationic molecules; biosynthesis and crosslinking of cell envelope components; external trapping mechanisms that bind or neutralize the CAMPs by direct secretion of proteins, or the release of CAMPs binding molecules from the host cell surface; membrane efflux pumps; and production of peptidases.

## Interactions and regulation (reference wiring, genes placed by orthology)
ttgD group (ttgD, AREALGSMS7_01057 [acrA], AREALGSMS7_01269 [acrA], AREALGSMS7_03418 [acrA], AREALGSMS7_03426 [acrA]) binds AREALGSMS7_00761 [acrB] group (AREALGSMS7_00761 [acrB], AREALGSMS7_01058 [acrB], AREALGSMS7_01268 [acrB], AREALGSMS7_03425 [acrB]).
The complex of ttgD group + AREALGSMS7_00761 [acrB] group binds tolC group (tolC, cusC, AREALGSMS7_00760 [tolC], AREALGSMS7_01270 [tolC], AREALGSMS7_01595 [tolC], AREALGSMS7_02307 [tolC], AREALGSMS7_03423 [tolC], AREALGSMS7_03616 [tolC]).
lpxA activates KDO2-lipid A.

## Genes
AREALGSMS7_00575: N-acetylmuramoyl-L-alanine amidase LytC [K01448; EC 3.5.1.28]
AREALGSMS7_00852: N-acetylmuramoyl-L-alanine amidase [K01448; EC 3.5.1.28]
AREALGSMS7_01100: N-acetylmuramoyl-L-alanine amidase LytC [K01448; EC 3.5.1.28]
amiA (AREALGSMS7_03211): N-acetylmuramoyl-L-alanine amidase AmiA [K01448; EC 3.5.1.28]
AREALGSMS7_04050: N-acetylmuramoyl-L-alanine amidase LytC [K01448; EC 3.5.1.28]
degQ (AREALGSMS7_04681): periplasmic pH-dependent serine endoprotease DegQ [K04771; EC 3.4.21.107]
AREALGSMS7_04802: putative peptidyl-prolyl cis-trans isomerase [K03767; EC 5.2.1.8]
ttgD (AREALGSMS7_00762): toluene efflux pump periplasmic linker protein TtgD [K03585]
AREALGSMS7_01057: efflux pump periplasmic linker BepF [K03585]
AREALGSMS7_01269: efflux pump periplasmic linker BepF [K03585]
AREALGSMS7_03418: efflux pump periplasmic linker BepF [K03585]
AREALGSMS7_03426: cobalt-zinc-cadmium resistance protein CzcB [K03585]
AREALGSMS7_00761: efflux pump membrane transporter BepE [K18138]
AREALGSMS7_01058: efflux pump membrane transporter BepE [K18138]
AREALGSMS7_01268: swarming motility protein SwrC [K18138]
AREALGSMS7_03425: efflux pump membrane transporter BepE [K18138]
tolC (AREALGSMS7_00696): outer membrane protein TolC [K12340]
AREALGSMS7_00760: outer membrane channel protein TolC [K12340]
AREALGSMS7_01270: outer membrane efflux protein [K12340]
AREALGSMS7_01595: outer membrane channel protein TolC [K12340]
AREALGSMS7_02307: outer membrane channel protein TolC [K12340]
AREALGSMS7_03423: outer membrane efflux protein [K12340]
AREALGSMS7_03616: outer membrane efflux protein [K12340]
cusC (AREALGSMS7_04058): cation efflux system protein CusC [K12340]
lpxA (AREALGSMS7_04270): acyl-[acyl-carrier-protein]--UDP-N-acetylglucosamine O-acyltransferase [K00677; EC 2.3.1.129]
